# Taurine and hypotaurine metabolism - Ostreococcus lucimarinus
KEGG pathway olu00430
Organism: Ostreococcus lucimarinus (Eukaryotes > Plants > Green algae > Mamiellophyceae)
Genes are placed on KEGG's reference pathway by orthology. The organism may not use every step.
Class: Metabolism > Metabolism of other amino acids

Reactions
  L-Cysteate => Taurine. L-Cysteate <=> Taurine + CO2 (R01682, EC 4.1.1.15). Catalysed by glutamate decarboxylase: OSTLU_36228.
  3-Sulfino-L-alanine => Hypotaurine. 3-Sulfino-L-alanine <=> Hypotaurine + CO2 (R02466, EC 4.1.1.15). Catalysed by glutamate decarboxylase: OSTLU_36228.
  Hypotaurine => Taurine. Hypotaurine + NADPH + H+ + Oxygen <=> Taurine + NADP+ + H2O (R12959, EC 1.8.1.-). Catalysed by dimethylaniline monooxygenase (N-oxide forming) / hypotaurine monooxygenase: OSTLU_28322.
